Pyrimidine metabolism - Latilactobacillus sakei subsp. sakei
KEGG pathway lsa00240
Organism: Latilactobacillus sakei subsp. sakei (Prokaryotes > Bacteria > Bacilli > Latilactobacillus)
Genes are placed on KEGG's reference pathway by orthology. The organism may not use every step.
Class: Metabolism > Nucleotide metabolism

## De novo pyrimidine biosynthesis, glutamine (+ PRPP) => UMP (module M00051, partly present)
1) L-Glutamine => Carbamoyl phosphate. 2 ATP + L-Glutamine + HCO3- + H2O <=> 2 ADP + Orthophosphate + L-Glutamate + Carbamoyl phosphate (R00575, EC 6.3.5.5). Catalysed by carbamoyl-phosphate synthase large subunit: pyrAB (LCA_0955); carbamoyl-phosphate synthase small subunit: pyrAA (LCA_0954).
2) Carbamoyl phosphate => N-Carbamoyl-L-aspartate. Carbamoyl phosphate + L-Aspartate <=> Orthophosphate + N-Carbamoyl-L-aspartate (R01397, EC 2.1.3.2). Catalysed by aspartate carbamoyltransferase catalytic subunit: pyrB (LCA_0952).
3) N-Carbamoyl-L-aspartate <=> (S)-Dihydroorotate. (S)-Dihydroorotate + H2O <=> N-Carbamoyl-L-aspartate (R01993, EC 3.5.2.3). Catalysed by dihydroorotase: pyrC (LCA_0953).
4) (S)-Dihydroorotate <=> Orotate. (S)-Dihydroorotate + Fumarate <=> Orotate + Succinate (R01867, EC 1.3.98.1). Catalysed by dihydroorotate dehydrogenase (fumarate): LCA_0446. Alternatively: (S)-Dihydroorotate + NAD+ <=> Orotate + H+ + NADH (R01869, EC 1.3.1.14). Catalysed by dihydroorotate dehydrogenase electron transfer subunit: pyrDA (LCA_0956); dihydroorotate dehydrogenase (NAD+) catalytic subunit: pyrDB (LCA_0957).
5) Orotate + 5-Phospho-alpha-D-ribose 1-diphosphate <=> Orotidine 5'-phosphate. Orotidine 5'-phosphate + Diphosphate <=> Orotate + 5-Phospho-alpha-D-ribose 1-diphosphate (R01870, EC 2.4.2.10). Catalysed by orotate phosphoribosyltransferase: pyrE (LCA_0959).
6) Orotidine 5'-phosphate => UMP. Orotidine 5'-phosphate <=> UMP + CO2 (R00965, EC 4.1.1.23). Catalysed by orotidine-5'-phosphate decarboxylase: pyrF (LCA_0958).

## Pyrimidine deoxyribonucleotide biosynthesis, UDP => dTTP (module M00938, partly present)
1) UDP => dUDP. dUDP + Thioredoxin disulfide + H2O <=> Thioredoxin + UDP (R02018, EC 1.17.4.1). Catalysed by ribonucleoside-diphosphate reductase alpha chain: nrdE (LCA_0941); ribonucleoside-diphosphate reductase beta chain: nrdF (LCA_0940).
2) dUDP <=> dUTP. Reaction R02331. No gene is listed for this step.
3) dUTP => dUMP. dUTP + H2O <=> dUMP + Diphosphate (R02100, EC 3.6.1.23). Catalysed by dUTP diphosphatase: dut (LCA_1684).
4) dUMP => dTMP. dUMP + 5,10-Methylenetetrahydrofolate <=> Dihydrofolate + dTMP (R02101, EC 2.1.1.45). Catalysed by thymidylate synthase: thyA (LCA_1001).
5) dTMP => dTDP. ATP + dTMP <=> ADP + dTDP (R02094, EC 2.7.4.9). Catalysed by dTMP kinase: tmk (LCA_0340).
6) dTDP <=> dTTP. Reaction R02093. No gene is listed for this step.

## Pyrimidine ribonucleotide biosynthesis, UMP => UDP/UTP,CDP/CTP (module M00052, partly present)
1) UMP <=> UDP. ATP + UMP <=> ADP + UDP (R00158, EC 2.7.4.22). Catalysed by uridylate kinase: pyrH (LCA_1263).
2) UDP <=> UTP. Reaction R00156. No gene is listed for this step.
3) UTP => CTP. ATP + UTP + Ammonia <=> ADP + Orthophosphate + CTP (R00571, EC 6.3.4.2). Catalysed by CTP synthase: pyrG (LCA_1629). Alternatively: ATP + UTP + L-Glutamine + H2O <=> ADP + Orthophosphate + CTP + L-Glutamate (R00573, EC 6.3.4.2). Catalysed by CTP synthase: pyrG.
4) CTP <=> CDP. Reaction R00570. No gene is listed for this step.

## Further reactions
* Uracil => UMP. UMP + Diphosphate <=> Uracil + 5-Phospho-alpha-D-ribose 1-diphosphate (R00966, EC 2.4.2.9). Catalysed by uracil phosphoribosyltransferase: upp (LCA_1133); pyrimidine operon attenuation protein / uracil phosphoribosyltransferase: pyrR (LCA_0950).
* Uridine => UMP. ATP + Uridine <=> ADP + UMP (R00964, EC 2.7.1.48). Catalysed by uridine kinase: udk (LCA_1373).
* Uridine => UMP. UTP + Uridine <=> UDP + UMP (R00967). Catalysed by uridine kinase: udk.
* Uridine => UMP. GTP + Uridine <=> GDP + UMP (R00968, EC 2.7.1.48). Catalysed by uridine kinase: udk.
* Uridine => UMP. ITP + Uridine <=> IDP + UMP (R00970). Catalysed by uridine kinase: udk.
* Uridine => Uracil. Uridine + H2O <=> Uracil + D-Ribose (R01080, EC 3.2.2.3). Catalysed by inosine/uridine nucleosidase: iunH1 (LCA_0252).
* Uridine <=> Uracil. Uridine + Orthophosphate <=> Uracil + alpha-D-Ribose 1-phosphate (R01876, EC 2.4.2.2). Catalysed by pyrimidine-nucleoside phosphorylase: pdp (LCA_0801).
* Uridine => UMP. dGTP + Uridine <=> dGDP + UMP (R01880). Catalysed by uridine kinase: udk.
* Uridine => UMP. dTTP + Uridine <=> dTDP + UMP (R02097). Catalysed by uridine kinase: udk.
* Uridine => UMP. dCTP + Uridine <=> dCDP + UMP (R02327). Catalysed by uridine kinase: udk.
* Uridine => UMP. dUTP + Uridine <=> dUDP + UMP (R02332). Catalysed by uridine kinase: udk.
* dUMP => dUDP. ATP + dUMP <=> ADP + dUDP (R02098, EC 2.7.4.9). Catalysed by dTMP kinase: tmk.
* Deoxyuridine => dUMP. ATP + Deoxyuridine <=> ADP + dUMP (R02099, EC 2.7.1.21). Catalysed by thymidine kinase: tdk (LCA_1138).
* Deoxyuridine <=> Uracil. Deoxyuridine + Orthophosphate <=> Uracil + 2-Deoxy-D-ribose 1-phosphate (R02484, EC 2.4.2.2). Catalysed by pyrimidine-nucleoside phosphorylase: pdp.
* Thymidine => dTMP. ATP + Thymidine <=> ADP + dTMP (R01567, EC 2.7.1.21). Catalysed by thymidine kinase: tdk.
* Thymidine <=> Thymine + 2-Deoxy-D-ribose 1-phosphate. Thymidine + Orthophosphate <=> Thymine + 2-Deoxy-D-ribose 1-phosphate (R01570, EC 2.4.2.2). Catalysed by pyrimidine-nucleoside phosphorylase: pdp.
* dTTP => dTMP. dTTP + H2O <=> dTMP + Diphosphate (R11323, EC 3.6.1.-). Catalysed by nucleoside triphosphate pyrophosphatase: maf (LCA_0364).
* UTP => UMP. UTP + H2O <=> UMP + Diphosphate (R00662, EC 3.6.1.-). Catalysed by nucleoside triphosphate pyrophosphatase: maf.
* UTP => dUTP. UTP + Formate <=> dUTP + CO2 + H2O (R11635, EC 1.1.98.6). Catalysed by ribonucleoside-triphosphate reductase (formate): nrdD (LCA_1459).
* CTP => CMP. CTP + H2O <=> CMP + Diphosphate (R00515, EC 3.6.1.-). Catalysed by nucleoside triphosphate pyrophosphatase: maf.
* Cytosine => Uracil. Cytosine + H2O <=> Uracil + Ammonia (R00974, EC 3.5.4.1). Catalysed by cytosine/creatinine deaminase: LCA_1212.
* Cytosine <=> Cytidine. Cytidine + Orthophosphate <=> Cytosine + alpha-D-Ribose 1-phosphate (R02296, EC 2.4.2.2). Catalysed by pyrimidine-nucleoside phosphorylase: pdp.
* Cytidine => CMP. ATP + Cytidine <=> ADP + CMP (R00513, EC 2.7.1.48). Catalysed by uridine kinase: udk.
* Cytidine => CMP. UTP + Cytidine <=> UDP + CMP (R00516). Catalysed by uridine kinase: udk.
* CMP <=> CDP. ATP + CMP <=> ADP + CDP (R00512, EC 2.7.4.25). Catalysed by CMP/dCMP kinase: cmk (LCA_1018).
* CDP => dCDP. dCDP + Thioredoxin disulfide + H2O <=> Thioredoxin + CDP (R02024, EC 1.17.4.1). Catalysed by ribonucleoside-diphosphate reductase alpha chain: nrdE; ribonucleoside-diphosphate reductase beta chain: nrdF.
* dCMP => dUMP. dCMP + H2O <=> dUMP + Ammonia (R01663, EC 3.5.4.12). Catalysed by dCMP deaminase: LCA_1070.
* dCMP <=> dCDP. ATP + dCMP <=> ADP + dCDP (R01665, EC 2.7.4.25). Catalysed by CMP/dCMP kinase: cmk.
* Cytidine => CMP. GTP + Cytidine <=> GDP + CMP (R00517, EC 2.7.1.48). Catalysed by uridine kinase: udk.
* Cytidine => CMP. dATP + Cytidine <=> dADP + CMP (R01548). Catalysed by uridine kinase: udk.
* Cytidine => CMP. dGTP + Cytidine <=> dGDP + CMP (R02091). Catalysed by uridine kinase: udk.
* Cytidine => CMP. dCTP + Cytidine <=> dCDP + CMP (R02371). Catalysed by uridine kinase: udk.
* Cytidine => CMP. dUTP + Cytidine <=> dUDP + CMP (R02372). Catalysed by uridine kinase: udk.
* CTP => dCTP. CTP + Formate <=> dCTP + CO2 + H2O (R11636, EC 1.1.98.6). Catalysed by ribonucleoside-triphosphate reductase (formate): nrdD.
* 5-Methylcytosine => Thymine. 5-Methylcytosine + H2O <=> Thymine + Ammonia (R01411, EC 3.5.4.1). Catalysed by cytosine/creatinine deaminase: LCA_1212.
* 2',3'-Cyclic UMP => 3'-UMP. 2',3'-Cyclic UMP + H2O <=> 3'-UMP (R03538, EC 3.1.4.16). Catalysed by 2',3'-cyclic-nucleotide 2'-phosphodiesterase: LCA_0361.
* 2',3'-Cyclic CMP => 3'-CMP. 2',3'-Cyclic CMP + H2O <=> 3'-CMP (R03929, EC 3.1.4.16). Catalysed by 2',3'-cyclic-nucleotide 2'-phosphodiesterase: LCA_0361.
